One subsystem of EMBL GEMs Lysinibacillus sinduriensis BLB 1 JCM 15800, a genome-scale metabolic model of Lysinibacillus sinduriensis BLB 1 JCM 15800: 22 reactions and 20 genes.
The model file names no subsystems; reactions are grouped by the subsystem or pathway that their identifiers have in BiGG, VMH, KEGG or MetaCyc, so a group may be only a fragment of its pathway.

1. Tetrahydrodipicolinate acetyltransferase, EC 2.3.1.-, 2.3.1.89
   Acetyl-CoA + H2O + 2,3,4,5-Tetrahydrodipicolinate → CoA + N Acetyl L 2 amino 6 oxopimelate  (cytosol)
   Genes: WP_036202550.1

2. Acetyl L L diaminopimelate aminotransferase
   L-Glutamate + N Acetyl L 2 amino 6 oxopimelate → 2-Oxoglutarate + N6 Acetyl LL 2 6 diaminopimelate  (cytosol)
   Genes: WP_036197532.1

3. N6 acetyl LL 2 6 diaminoheptanedioate amidohydrolase
   H2O + N6 Acetyl LL 2 6 diaminopimelate ⇌ LL-2,6-Diaminoheptanedioate + Acetate  (cytosol)
   Genes: WP_036202552.1

4. Ornithine transaminase, EC 2.6.1.13
   2-Oxoglutarate + L Ornithine → L-Glutamate + L-Glutamate 5-semialdehyde  (cytosol)
   Genes: WP_036198089.1

5. Histidinol phosphate transaminase, EC 2.6.1.9
   L-Glutamate + 3-(Imidazol-4-yl)-2-oxopropyl phosphate → 2-Oxoglutarate + H+ + L-Histidinol phosphate  (cytosol)
   Genes: WP_036200369.1 or WP_036203650.1

6. Ornithine transacetylase, EC 2.3.1.35
   N2-Acetyl-L-ornithine + L-Glutamate ⇌ N-Acetyl-L-glutamate + L Ornithine  (cytosol)
   Genes: WP_036197772.1

7. Ornithine carbamoyltransferase, EC 2.1.3.3
   Carbamoyl phosphate + L Ornithine ⇌ L-Citrulline + H+ + Phosphate  (cytosol)
   Genes: WP_036198726.1

8. Arginase, EC 3.5.3.1
   L-Arginine + H2O → Urea + L Ornithine  (cytosol)
   Genes: WP_036197178.1

9. D alanyl aminopeptidase, EC 3.4.13.22
   D-Alanyl-D-alanine + H2O → 2 D-Alanine  (extracellular space)
   Genes: WP_036201684.1

10. Dihydroxy acid dehydratase  2 3 dihydroxy 3 methylpentanoate
   (R)-2,3-Dihydroxy-3-methylpentanoate → H2O + R 2 Oxo 3 methylpentanoate  (cytosol)
   Genes: WP_036201430.1

11. Isoleucine dehydrogenase, EC 1.4.1.20, 1.4.1.9
   H2O + L-Isoleucine + NAD+ ⇌ H+ + NADH + Ammonium + R 2 Oxo 3 methylpentanoate  (cytosol)
   Genes: WP_036202086.1

12. Imidazole glycerol 3 phosphate synthase, EC 2.4.2.-, 4.1.3.-, 4.3.2.
   L-Glutamine + 5-[(5-phospho-1-deoxyribulos-1-ylamino)methylideneamino]-1-(5-phosphoribosyl)imidazole-4-carboxamide → 5-Amino-1-(5-Phospho-D-ribosyl)imidazole-4-carboxamide + D-erythro-1-(Imidazol-4-yl)glycerol 3-phosphate + L-Glutamate + 2 H+  (cytosol)
   Genes: WP_036200371.1

13. Imidazoleglycerol phosphate dehydratase, EC 4.2.1.19
   D-erythro-1-(Imidazol-4-yl)glycerol 3-phosphate + H+ → H2O + 3-(Imidazol-4-yl)-2-oxopropyl phosphate  (cytosol)
   Genes: WP_036200367.1

14. Imidazolonepropionase, EC 3.5.2, 3.5.2.7
   H2O + 4-Imidazolone-5-propanoate → N-Formimidoyl-L-glutamate  (cytosol)
   Genes: WP_036198545.1

15. Formimidoylglutamase, EC 3.5.3.8
   H2O + N-Formimidoyl-L-glutamate → L-Glutamate + Formamide  (cytosol)
   Genes: WP_036198546.1

16. Methylmalonate semialdehyde dehydrogenase  acylating
   CoA + NAD+ + S Methylmalonate semialdehyde → CO2 + NADH + Propanoyl-CoA  (cytosol)

17. Phosphoribosyl AMP cyclohydrolase, EC 3.5.4.19
   H+ + H2O + 1-(5-Phosphoribosyl)-AMP → 1-(5-Phosphoribosyl)-5-[(5-phosphoribosylamino)methylideneamino]imidazole-4-carboxamide  (cytosol)
   Genes: WP_036200372.1

18. O succinylhomoserine lyase  methanethiol, EC 4.2.99.9
   O-Succinyl-L-homoserine + Methanethiol → H+ + L-Methionine + Succinate  (cytosol)
   Genes: WP_036201422.1

19. L methionine R oxide  H2O2
   Hydrogen peroxide + L-Methionine → H2O + L methionine R oxide  (cytosol)
   Genes: WP_036198490.1

20. L methionine R oxide reductase  trdrd
   Reduced thioredoxin + L methionine R oxide → H2O + L-Methionine + Oxidized thioredoxin  (cytosol)
   Genes: WP_036198490.1

21. L methionine S oxide reductase  H2O2
   Hydrogen peroxide + L-Methionine → H2O + L Methionine S oxide  (cytosol)
   Genes: WP_036198489.1

22. L methionine S oxide reductase  trdrd, EC 1.8.4.13, 1.8.4.14
   Reduced thioredoxin + L Methionine S oxide → H2O + L-Methionine + Oxidized thioredoxin  (cytosol)
   Genes: WP_036198489.1

Genes: WP_036202552.1, WP_036202550.1, WP_036197532.1, WP_036197178.1, WP_036201684.1, WP_036201430.1, WP_036198546.1, WP_036200369.1, WP_036203650.1, WP_036200371.1, WP_036200367.1, WP_036202086.1, WP_036198545.1, WP_036198490.1, WP_036198489.1, WP_036198726.1, WP_036198089.1, WP_036197772.1, WP_036200372.1, WP_036201422.1

Subsystem: Amino acids and related molecules